AGORA2 Citrobacter rodentium ICC168: Folate metabolism
Organism: Citrobacter rodentium ICC168
22 reactions and 17 genes.

reaction | equation | compartment | EC | gene rule | PMID
4-amino-4-deoxychorismate synthase | chorismate + L-glutamine -> 4-amino-4-deoxychorismate + L-glutamate | cytosol | 2.6.1.85 | ROD_RS21935 or ROD_RS08620 or ROD_RS09160 | -
4-aminobenzoate synthase | 4-amino-4-deoxychorismate -> 4-Aminobenzoate + proton + Pyruvate | cytosol | 4.1.3.38 | ROD_RS05810 | -
dihydropteroate synthase | 2-Amino-4-hydroxy-6-hydroxymethyl-7,8-dihydropteridine + 4-Aminobenzoate -> Dihydropteroate + Water | cytosol | 2.5.1.15 | ROD_RS22950 | -
dihydrofolate synthase | ATP + Dihydropteroate + L-glutamate -> ADP + 7,8-Dihydrofolate + proton + hydrogenphosphate | cytosol | 6.3.2.12 | ROD_RS13460 and ROD_RS13460 | -
dihydrofolate reductase | 7,8-Dihydrofolate + Nicotinamide adenine dinucleotide phosphate <-> Folate + Nicotinamide adenine dinucleotide phosphate - reduced | cytosol | 1.5.1.3 | ROD_RS07280 or (ROD_RS00285 or ROD_RS25745) | -
Dihydrofolate Reductase | 7,8-Dihydrofolate + proton + Nicotinamide adenine dinucleotide phosphate - reduced <-> Nicotinamide adenine dinucleotide phosphate + 5,6,7,8-Tetrahydrofolate | cytosol | 1.5.1.3 | ROD_RS07280 or (ROD_RS25745 or ROD_RS00285) | -
TetrahydrofolateL-glutamate gamma-ligase (ADP-forming) | ATP + L-glutamate + 5,6,7,8-Tetrahydrofolate -> ADP + proton + hydrogenphosphate + Tetrahydrofolyl-[Glu](2) | cytosol | 6.3.2.17 | ROD_RS13460 and ROD_RS13460 | -
Glutamate formiminotransferase (EC 2.1.2.5) @ Glutamate formyltransferase | 5-Formiminotetrahydrofolate + L-glutamate <-> N-Formimidoyl-L-glutamate + proton + 5,6,7,8-Tetrahydrofolate | cytosol | 2.1.2.5 | - | -
dihydropteroate synthase | 2-Amino-4-hydroxy-6-hydroxymethyl-7,8-dihydropteridine diphosphate + 4-Aminobenzoate -> Dihydropteroate + Diphosphate | cytosol | 2.5.1.15 | ROD_RS22950 | -
Folylpolyglutamate Synthetase (10Fthf) | 10-Formyltetrahydrofolate + ATP + 4 L-glutamate -> 10-formyltetrahydrofolate-[Glu](5) + ADP + 3 Water + proton + hydrogenphosphate | cytosol | 6.3.2.17 | ROD_RS13460 and ROD_RS13460 | -
alkaline phosphatase (Dihydroneopterin) | 7,8-dihydroneopterin 3-triphosphate(4-) + 3 Water -> Dihydroneopterin + 2 proton + 3 hydrogenphosphate | cytosol | 3.1.3.1 | ROD_RS02155 | -
dihydroneopterin aldolase | Dihydroneopterin -> 2-Amino-4-hydroxy-6-hydroxymethyl-7,8-dihydropteridine + glycolaldehyde | cytosol | 4.1.2.25 | ROD_RS17755 | -
2-amino-4-hydroxy-6-hydroxymethyldihydropteridine diphosphokinase | 2-Amino-4-hydroxy-6-hydroxymethyl-7,8-dihydropteridine + ATP -> 2-Amino-4-hydroxy-6-hydroxymethyl-7,8-dihydropteridine diphosphate + AMP + proton | cytosol | 2.7.6.3 | ROD_RS00740 | -
5-Formethyltetrahydrofolate Cyclo-Ligase | 5-formyltetrahydrofolate(2-) + ATP -> ADP + 5,10-Methenyltetrahydrofolate + hydrogenphosphate | cytosol | 6.3.3.2 | ROD_RS24235 | -
Methenyltetrahydrofolate Cyclohydrolase | Water + 5,10-Methenyltetrahydrofolate <-> 10-Formyltetrahydrofolate + proton | cytosol | 3.5.4.9 | ROD_RS02825 and ROD_RS02825 | -
formyltetrahydrofolate deformylase | 10-Formyltetrahydrofolate + Water -> Formate + proton + 5,6,7,8-Tetrahydrofolate | cytosol | 3.5.1.10 | ROD_RS08790 | -
Methylenetetrahydrofolate Dehydrogenase (NADP) | 5,10-Methylenetetrahydrofolate + Nicotinamide adenine dinucleotide phosphate <-> 5,10-Methenyltetrahydrofolate + Nicotinamide adenine dinucleotide phosphate - reduced | cytosol | 1.5.1.5 | ROD_RS02825 and ROD_RS02825 | -
methylenetetrahydrofolate reductase NADPH2 | 5-Methyltetrahydrofolate + Nicotinamide adenine dinucleotide phosphate <-> 2 proton + 5,10-Methylenetetrahydrofolate + Nicotinamide adenine dinucleotide phosphate - reduced | cytosol | 1.5.1.20 | ROD_RS18785 | -
GTP 7, 8-8, 9-Dihydrolase | GTP + Water -> Formamidopyrimidine nucleoside triphosphate | cytosol | 3.5.4.16 | ROD_RS11300 | -
Formamidopyrimidine Nucleoside Triphosphate 7, 8-8, 9-Dihydrolase | Formamidopyrimidine nucleoside triphosphate + Water -> 2,5-Diaminopyrimidine nucleoside triphosphate + Formate + proton | cytosol | 3.5.4.16 | ROD_RS11300 | -
GTP 7, 8-8, 9-Dihydrolase | 2,5-Diaminopyrimidine nucleoside triphosphate -> 2,5-Diamino-6-(5-triphosphoryl-3,4-trihydroxy-2-oxopentyl)- amino-4-oxopyrimidine | cytosol | 3.5.4.16 | ROD_RS11300 | -
2-Amino-4-Hydroxy-6- (Erythro-1, 2, 3-Trihydroxypropyl) Dihydropteridine Triphosphate 7, 8-8, 9-Dihydrolase | 7,8-dihydroneopterin 3-triphosphate(4-) + Water -> 2,5-Diamino-6-(5-triphosphoryl-3,4-trihydroxy-2-oxopentyl)- amino-4-oxopyrimidine | cytosol | 3.5.4.16 | ROD_RS11300 | -

Genes: ROD_RS05810, ROD_RS21935, ROD_RS08620, ROD_RS09160, ROD_RS02155, ROD_RS07280, ROD_RS00285, ROD_RS25745, ROD_RS13460, ROD_RS17755, ROD_RS22950, ROD_RS24235, ROD_RS08790, ROD_RS00740, ROD_RS18785, ROD_RS02825, ROD_RS11300